Coenzyme F0 biosynthesis in Mycobacterium avium subsp. hominissuis

Class: Cofactor biosynthesis. Proteins placed by automatic annotation (unreviewed entries).

Member: 5-amino-6-(D-ribitylamino)uracil--L-tyrosine 4-hydroxyphenyl transferase (EC 2.5.1.147); 7,8-didemethyl-8-hydroxy-5-deazariboflavin synthase (EC 4.3.1.32). Genes: fbiC (DFS55_18850, A0A3B6XG14)
  5-amino-6-(D-ribitylamino)uracil + L-tyrosine + S-adenosyl-L-methionine = 5-amino-5-(4-hydroxybenzyl)-6-(D-ribitylimino)-5,6-dihydrouracil + 2-iminoacetate + 5'-deoxyadenosine + L-methionine + H(+) [RHEA:55200]
  5-amino-5-(4-hydroxybenzyl)-6-(D-ribitylimino)-5,6-dihydrouracil + S-adenosyl-L-methionine = 7,8-didemethyl-8-hydroxy-5-deazariboflavin + 5'-deoxyadenosine + L-methionine + NH4(+) + H(+) [RHEA:55204]
